A KEGG organism pathway
Organism: Thermochromatium tepidum (Prokaryotes > Bacteria > other Gammaproteobacteria > Thermochromatium)
Derived from the reference map by orthology, which does not show that the pathway is active here.

[Genes]
* fliE (E6P07_11235): flagellar hook-basal body complex protein FliE [K02408]
* fliF (E6P07_11230): flagellar M-ring protein FliF [K02409]
* fliG (E6P07_11225): flagellar motor switch protein FliG [K02410]
* E6P07_11220: flagellar assembly protein FliH [K02411]
* fliI (E6P07_11215): flagellar protein export ATPase FliI [K02412; EC 7.4.2.8]
* fliJ (E6P07_11210): flagellar export protein FliJ [K02413]
* E6P07_11205: hypothetical protein [K02414]
* E6P07_11200: flagellar basal body protein FliL [K02415]
* E6P07_05735: flagellar basal body protein FliL [K02415]
* fliM (E6P07_11195): flagellar motor switch protein FliM [K02416]
* fliN (E6P07_11190): flagellar motor switch protein FliN [K02417]
* fliO (E6P07_11185): flagellar biosynthetic protein FliO [K02418]
* fliP (E6P07_11180): flagellar type III secretion system pore protein FliP [K02419]
* fliQ (E6P07_11175): flagellar biosynthesis protein FliQ [K02420]
* fliR (E6P07_11170): flagellar biosynthetic protein FliR [K02421]
* flhA (E6P07_11160): flagellar biosynthesis protein FlhA [K02400]
* flhB (E6P07_11165): flagellar biosynthesis protein FlhB [K02401]
* flgA (E6P07_08455): flagellar basal body P-ring formation protein FlgA [K02386]
* flgB (E6P07_08440): flagellar basal body rod protein FlgB [K02387]
* flgC (E6P07_08435): flagellar basal body rod protein FlgC [K02388]
* E6P07_08430: flagellar hook assembly protein FlgD [K02389]
* E6P07_08425: flagellar hook-basal body complex protein [K02390]
* flgF (E6P07_08420): flagellar basal-body rod protein FlgF [K02391]
* flgG (E6P07_08415): flagellar basal-body rod protein FlgG [K02392]
* flgH (E6P07_08410): flagellar basal body L-ring protein FlgH [K02393]
* flgI (E6P07_08405): flagellar basal body P-ring protein FlgI [K02394]
* flgJ (E6P07_08400): flagellar assembly peptidoglycan hydrolase FlgJ [K02395]
* flgK (E6P07_08395): flagellar hook-associated protein FlgK [K02396]
* flgL (E6P07_08390): flagellar hook-associated protein 3 [K02397]
* E6P07_05840: flagellin [K02406]
* fliD (E6P07_05830): flagellar filament capping protein FliD [K02407]
* fliS (E6P07_05825): flagellar export chaperone FliS [K02422]
* pomA (E6P07_10585): flagellar motor protein PomA [K02556]
* E6P07_11120: flagellar motor protein [K02556]
* motA (E6P07_11255): flagellar motor stator protein MotA [K02556]
* tssL (E6P07_10590): type VI secretion system protein TssL [K02557]
* motD (E6P07_11115): flagellar motor protein MotD [K02557]
* flgM (E6P07_08460): flagellar biosynthesis anti-sigma factor FlgM [K02398]
* E6P07_08465: flagellar protein FlgN [K02399]
* rpoD (E6P07_06560): RNA polymerase sigma factor RpoD [K03086]
* E6P07_11240: AAA domain-containing protein [K10941]
* E6P07_10725: RNA polymerase factor sigma-54 [K03092]
* E6P07_11145: FliA/WhiG family RNA polymerase sigma factor [K02405]

The pathway described above: Flagellar assembly - Thermochromatium tepidum
KEGG pathway ttp02040
Class: Cellular Processes > Cell motility
